Fructose and mannose metabolism - Clostridium scindens
KEGG pathway csci00051
Organism: Clostridium scindens (Prokaryotes > Bacteria > Clostridia > Lachnoclostridium)
Genes are placed on KEGG's reference pathway by orthology. The organism may not use every step.
Class: Metabolism > Carbohydrate metabolism

[Reactions]
D-Fructose => D-Fructose 6-phosphate. ATP + D-Fructose <=> ADP + D-Fructose 6-phosphate (R00760, EC 2.7.1.4). Catalysed by fructokinase: scrK (HDCHBGLK_02336).
D-Fructose 6-phosphate => D-Fructose 1,6-bisphosphate. ATP + D-Fructose 6-phosphate <=> ADP + D-Fructose 1,6-bisphosphate (R00756, EC 2.7.1.11). Catalysed by 6-phosphofructokinase 1: pfkA (HDCHBGLK_01449); ATP-dependent phosphofructokinase / diphosphate-dependent phosphofructokinase: pfp_1 (HDCHBGLK_00359), pfp_2 (HDCHBGLK_00366), pfp_3 (HDCHBGLK_01308).
D-Fructose 1,6-bisphosphate => D-Fructose 6-phosphate. D-Fructose 1,6-bisphosphate + H2O <=> D-Fructose 6-phosphate + Orthophosphate (R00762, EC 3.1.3.11). Catalysed by fructose-1,6-bisphosphatase III: fbp (HDCHBGLK_00035).
D-Fructose 6-phosphate <=> D-Fructose 1,6-bisphosphate. Diphosphate + D-Fructose 6-phosphate <=> Orthophosphate + D-Fructose 1,6-bisphosphate (R00764, EC 2.7.1.90). Catalysed by ATP-dependent phosphofructokinase / diphosphate-dependent phosphofructokinase: pfp_1, pfp_2, pfp_3.
D-Fructose 1,6-bisphosphate <=> D-Glyceraldehyde 3-phosphate. D-Fructose 1,6-bisphosphate <=> Glycerone phosphate + D-Glyceraldehyde 3-phosphate (R01068, EC 4.1.2.13). Catalysed by fructose-bisphosphate aldolase, class I: fda_2 (HDCHBGLK_01903); fructose-bisphosphate aldolase, class II: fba_1 (HDCHBGLK_00647), fbaA (HDCHBGLK_00652), fba_2 (HDCHBGLK_00654), gatY (HDCHBGLK_01957).
D-Glyceraldehyde 3-phosphate <=> Glycerone phosphate (R01015, EC 5.3.1.1). Catalysed by triosephosphate isomerase (TIM): tpiA (HDCHBGLK_03159).
D-Fructose 1-phosphate <=> Glycerone phosphate + D-Glyceraldehyde (R02568, EC 4.1.2.13). Catalysed by fructose-bisphosphate aldolase, class I: fda_2; fructose-bisphosphate aldolase, class II: fba_1, fbaA, fba_2, gatY.
D-Fructose 1-phosphate => D-Fructose 1,6-bisphosphate. ATP + D-Fructose 1-phosphate <=> ADP + D-Fructose 1,6-bisphosphate (R13203, EC 2.7.1.56). Catalysed by 1-phosphofructokinase: lacC_2 (HDCHBGLK_02452).
D-Fructose => D-Fructose 1-phosphate. Protein N(pi)-phospho-L-histidine + D-Fructose <=> Protein histidine + D-Fructose 1-phosphate (R03232, EC 2.7.1.202). Catalysed by fructose PTS system EIIBC or EIIC component: fruA (HDCHBGLK_02453).
L-Rhamnulose => L-Rhamnulose 1-phosphate. ATP + L-Rhamnulose <=> ADP + L-Rhamnulose 1-phosphate (R03014, EC 2.7.1.5). Catalysed by rhamnulokinase: rhaB_1 (HDCHBGLK_00679), rhaB_2 (HDCHBGLK_00771).
D-Sorbitol <=> D-Fructose. D-Sorbitol + NAD+ <=> D-Fructose + NADH + H+ (R00875, EC 1.1.1.14). Catalysed by L-iditol 2-dehydrogenase: gatD (HDCHBGLK_00672), gutB_1 (HDCHBGLK_00695), gutB_2 (HDCHBGLK_00843), gutB_3 (HDCHBGLK_01676), yjmD (HDCHBGLK_02272).
L-Fucose <=> L-Fuculose (R03163, EC 5.3.1.25, 5.3.1.3). Catalysed by L-fucose/D-arabinose isomerase: fucI (HDCHBGLK_01967).
L-Fuculose 1-phosphate => (S)-Lactaldehyde + Glycerone phosphate. L-Fuculose 1-phosphate <=> Glycerone phosphate + (S)-Lactaldehyde (R02262, EC 4.1.2.17). Catalysed by L-fuculose-phosphate aldolase: fucA_1 (HDCHBGLK_00676), fucA_2 (HDCHBGLK_00751), fucA_3 (HDCHBGLK_00770), fucA_4 (HDCHBGLK_02240).
D-Allose 6-phosphate <=> D-Allulose 6-phosphate (R09030, EC 5.3.1.6). Catalysed by ribose 5-phosphate isomerase B: rpiB_1 (HDCHBGLK_00708), rpiB_2 (HDCHBGLK_00744), rpiB_3 (HDCHBGLK_00745), rpiB_4 (HDCHBGLK_01732).
alpha-L-Fucopyranose <=> beta-L-Fucopyranose (R10764, EC 5.1.3.29). Catalysed by L-fucose mutarotase: fucU (HDCHBGLK_00412).
